Vitamin B2 (riboflavin) metabolism

Organism: Bos taurus
Source: Reactome R-BTA-196843; GO: riboflavin metabolic process (GO:0006771)

Inferred computationally, by protein orthology, from the curated human pathway; names of forms and residue numbers follow that pathway's proteins.

PMID: 4915004

Part of: Metabolism of water-soluble vitamins and cofactors

Steps in order:

Reaction 1: riboflavin(in) = riboflavin(out)
Inputs: RIB [extracellular region]
Outputs: RIB [cytosol]
Catalyst: SLC52A1,2,3 [plasma membrane], riboflavin transmembrane transporter activity
Inhibitors (-): FAD(3-) [cytosol] | FMN [cytosol]
Where:
  RIB = riboflavin(1-)
  SLC52A1,2,3 = any of SLC52A2, SLC52A3
PMID: 24264046, 18632736, 20463145, 21110228, 20206331
Next: step 2

Reaction 2: RFK:Mg2+ phosphorylates RIB
Inputs: RIB + ATP
Outputs: ADP + FMN + H+
Compartment: cytosol
Catalyst: RFK:Mg2+, riboflavin kinase activity (active unit: RFK) (EC 2.7.1.26)
Where:
  RFK:Mg2+ = complex of Mg2+, RFK
PMID: 12623014
Next: step 3

Reaction 3: FLAD1 phosphorylates FMN
Inputs: FMN + ATP + H+
Outputs: PPi + FAD(3-)
Compartment: cytosol
Catalyst: FLAD1, FMN adenylyltransferase activity (EC 2.7.7.2)
PMID: 16643857
Next: step 4

Reaction 4: 2xENPP1 hydrolyzes FAD to FMN
Inputs: H2O + FAD(3-)
Outputs: FMN + AMP + 2 H+
Compartment: cytosol
Catalyst: 2xENPP1 [plasma membrane], dinucleotide phosphatase activity (EC 3.6.1.9)
Where:
  2xENPP1 = complex of 2 ENPP1
PMID: 8001561
Next: step 5, step 3

Reaction 5: 2xTRAP hydrolyzes FMN to RIB
Inputs: H2O + FMN
Outputs: Pi + RIB
Compartment: cytosol
Catalyst: 2xTRAP, acid phosphatase activity (EC 3.1.3.2)
Where:
  2xTRAP = complex of 2 ACP5
PMID: 2775236
Next: step 2

Genes (6): ACP5, ENPP1, FLAD1, RFK, SLC52A2, SLC52A3